Fatty acid biosynthesis in Saccharomyces cerevisiae S288C
Subsystem of ecMitoYeast_batch (mitoYeast-GEM), a genome-scale metabolic model of Saccharomyces cerevisiae S288C. It holds 100 reactions and 12 genes.

1. acetyl-Coa carboxylase (No1) (r_0108No1)
   acetyl-CoA + ATP + bicarbonate + 2.354e-05 holo_prot_P32874 → ADP + H+ + malonyl-CoA + phosphate  (mitochondrion)
   Genes: HFA1

2. malonyl-CoA-ACP transacylase (No1) (r_0721No1)
   malonyl-CoA + ACP1 + 2.7778e-06 holo_prot_P32463 + 2.7778e-06 holo_prot_Q12283 → carboxyacetyl-ACP + CoA  (mitochondrion)
   Genes: ACP1 and MCT1

3. B-ketoacyl-ACP synthase (acetoacetyl-ACP) (No1) (r_2142No1)
   acetyl-ACP + carboxyacetyl-ACP + H+ + 5.0413e-07 holo_prot_P32463 + 5.0413e-07 holo_prot_P39525 → CO2 + ACP1 + acetoacetyl-ACP  (mitochondrion)
   Genes: CEM1 and ACP1

4. 3-oxoacyl-ACP reductase (3-hydroxybutanoyl-ACP) (No1) (r_2145No1)
   H+ + NADPH + acetoacetyl-ACP + 2.3641e-06 holo_prot_P35731 → NADP(+) + 3-hydroxybutanoyl-ACP  (mitochondrion)
   Genes: OAR1

5. B-ketoacyl-ACP synthase (3-oxo-hexanoyl-ACP) (No1) (r_2143No1)
   carboxyacetyl-ACP + H+ + butanoyl-ACP + 5.0413e-07 holo_prot_P32463 + 5.0413e-07 holo_prot_P39525 → CO2 + ACP1 + 3-oxo-hexanoyl-ACP  (mitochondrion)
   Genes: CEM1 and ACP1

6. 3-oxoacyl-ACP reductase (3-hydroxyhexanoyl-ACP) (No1) (r_2146No1)
   H+ + NADPH + 3-oxo-hexanoyl-ACP + 2.3641e-06 holo_prot_P35731 → NADP(+) + 3-hydroxyhexanoyl-ACP  (mitochondrion)
   Genes: OAR1

7. B-ketoacyl-ACP synthase (3-oxo-octanoyl-ACP) (No1) (r_2144No1)
   carboxyacetyl-ACP + H+ + hexanoyl-ACP + 5.0413e-07 holo_prot_P32463 + 5.0413e-07 holo_prot_P39525 → CO2 + ACP1 + 3-oxo-octanoyl-ACP  (mitochondrion)
   Genes: CEM1 and ACP1

8. 3-oxoacyl-ACP reductase (3-hydroxyoctanoyl-ACP) (No1) (r_2147No1)
   H+ + NADPH + 3-oxo-octanoyl-ACP + 2.3641e-06 holo_prot_P35731 → NADP(+) + 3-hydroxyoctanoyl-ACP  (mitochondrion)
   Genes: OAR1

9. malonyl-CoA-ACP transacylase (reversible) (No1) (r_0721_REVNo1)
   carboxyacetyl-ACP + CoA + 0.00023148 holo_prot_P32463 + 0.00023148 holo_prot_Q12283 → malonyl-CoA + ACP1  (mitochondrion)
   Genes: ACP1 and MCT1

10. acetyl-CoA carboxylase, reaction (No1) (r_0109No1)
   acetyl-CoA + ATP + bicarbonate + 8.5022e-06 holo_prot_Q00955 → ADP + H+ + malonyl-CoA + phosphate  (cytoplasm)
   Genes: ACC1

11. fatty-acyl-CoA synthase (n-C16:0CoA) (No1) (r_2140No1)
   acetyl-CoA + 21 H+ + 7 malonyl-CoA + 14 NADPH + 0.00017854 holo_prot_P07149 + 0.00017854 holo_prot_P19097 → 7 CO2 + 7 CoA + 7 H2O + 14 NADP(+) + palmitoyl-CoA  (cytoplasm)
   Genes: FAS1 and FAS2

12. fatty-acyl-CoA synthase (n-C18:0CoA) (No1) (r_2141No1)
   acetyl-CoA + 24 H+ + 8 malonyl-CoA + 16 NADPH + 0.000204045 holo_prot_P07149 + 0.000204045 holo_prot_P19097 → 8 CO2 + 8 CoA + 8 H2O + 16 NADP(+) + stearoyl-CoA  (cytoplasm)
   Genes: FAS1 and FAS2

13. fatty-acid--CoA ligase (decanoate) (No1) (r_0399No1)
   ATP [peroxisome] + CoA [peroxisome] + decanoate [peroxisome] + 0.0095785 holo_prot_P39518 [cytoplasm] → AMP [peroxisome] + decanoyl-CoA [peroxisome] + diphosphate [peroxisome]
   Genes: FAA2

14. fatty-acid--CoA ligase (decanoate) (reversible) (No1) (r_0399_REVNo1)
   AMP [peroxisome] + decanoyl-CoA [peroxisome] + diphosphate [peroxisome] + 0.00079271 holo_prot_P39518 [cytoplasm] → ATP [peroxisome] + CoA [peroxisome] + decanoate [peroxisome]
   Genes: FAA2

15. fatty-acid--CoA ligase (dodecanoate) (No1) (r_0400No1)
   ATP [peroxisome] + CoA [peroxisome] + laurate [peroxisome] + 0.0095785 holo_prot_P39518 [cytoplasm] → AMP [peroxisome] + diphosphate [peroxisome] + lauroyl-CoA [peroxisome]
   Genes: FAA2

16. fatty-acid--CoA ligase (dodecanoate) (reversible) (No1) (r_0400_REVNo1)
   AMP [peroxisome] + diphosphate [peroxisome] + lauroyl-CoA [peroxisome] + 0.00079271 holo_prot_P39518 [cytoplasm] → ATP [peroxisome] + CoA [peroxisome] + laurate [peroxisome]
   Genes: FAA2

17. fatty-acid--CoA ligase (hexadecanoate) (No1) (r_0402No1)
   ATP [peroxisome] + CoA [peroxisome] + palmitate [peroxisome] + 0.0095785 holo_prot_P39518 [cytoplasm] → AMP [peroxisome] + diphosphate [peroxisome] + palmitoyl-CoA [peroxisome]
   Genes: FAA2

18. fatty-acid--CoA ligase (hexadecanoate) (reversible) (No1) (r_0402_REVNo1)
   AMP [peroxisome] + diphosphate [peroxisome] + palmitoyl-CoA [peroxisome] + 0.00079271 holo_prot_P39518 [cytoplasm] → ATP [peroxisome] + CoA [peroxisome] + palmitate [peroxisome]
   Genes: FAA2

19. fatty-acid--CoA ligase (octanoate) (No1) (r_0410No1)
   ATP [peroxisome] + CoA [peroxisome] + octanoate [peroxisome] + 0.0095785 holo_prot_P39518 [cytoplasm] → AMP [peroxisome] + diphosphate [peroxisome] + octanoyl-CoA [peroxisome]
   Genes: FAA2

20. fatty-acid--CoA ligase (octanoate) (reversible) (No1) (r_0410_REVNo1)
   AMP [peroxisome] + diphosphate [peroxisome] + octanoyl-CoA [peroxisome] + 0.00079271 holo_prot_P39518 [cytoplasm] → ATP [peroxisome] + CoA [peroxisome] + octanoate [peroxisome]
   Genes: FAA2

21. fatty-acid--CoA ligase (tetradecanoate) (No1) (r_0412No1)
   ATP [peroxisome] + CoA [peroxisome] + myristate [peroxisome] + 0.0095785 holo_prot_P39518 [cytoplasm] → AMP [peroxisome] + diphosphate [peroxisome] + myristoyl-CoA [peroxisome]
   Genes: FAA2

22. fatty-acid--CoA ligase (tetradecanoate) (reversible) (No1) (r_0412_REVNo1)
   AMP [peroxisome] + diphosphate [peroxisome] + myristoyl-CoA [peroxisome] + 0.00079271 holo_prot_P39518 [cytoplasm] → ATP [peroxisome] + CoA [peroxisome] + myristate [peroxisome]
   Genes: FAA2

23. fatty-acid--CoA ligase (dodecanoate), ER membrane (No1) (r_2194No1)
   CoA [endoplasmic reticulum membrane] + ATP [endoplasmic reticulum membrane] + laurate [endoplasmic reticulum membrane] + 0.0095785 holo_prot_P30624 [cytoplasm] → lauroyl-CoA [endoplasmic reticulum membrane] + AMP [endoplasmic reticulum membrane] + diphosphate [endoplasmic reticulum membrane]
   Genes: FAA1

24. fatty-acid--CoA ligase (dodecanoate), ER membrane (reversible) (No1) (r_2194_REVNo1)
   lauroyl-CoA [endoplasmic reticulum membrane] + AMP [endoplasmic reticulum membrane] + diphosphate [endoplasmic reticulum membrane] + 0.00079271 holo_prot_P30624 [cytoplasm] → CoA [endoplasmic reticulum membrane] + ATP [endoplasmic reticulum membrane] + laurate [endoplasmic reticulum membrane]
   Genes: FAA1

25. fatty-acid--CoA ligase (tetradecanoate), ER membrane (arm) (arm_r_2195)
   CoA + ATP + myristate → pmet_r_2195  (endoplasmic reticulum membrane)
   Genes: FAA4 or FAA1

26. fatty-acid--CoA ligase (tetradecanoate), ER membrane (No1) (r_2195No1)
   0.0095785 holo_prot_P47912 [cytoplasm] + pmet_r_2195 [endoplasmic reticulum membrane] → myristoyl-CoA [endoplasmic reticulum membrane] + AMP [endoplasmic reticulum membrane] + diphosphate [endoplasmic reticulum membrane]
   Genes: FAA4

27. fatty-acid--CoA ligase (tetradecanoate), ER membrane (reversible) (arm) (arm_r_2195_REV)
   myristoyl-CoA + AMP + diphosphate → pmet_r_2195_REV  (endoplasmic reticulum membrane)
   Genes: FAA4 or FAA1

28. fatty-acid--CoA ligase (tetradecanoate), ER membrane (reversible) (No1) (r_2195_REVNo1)
   0.00079271 holo_prot_P47912 [cytoplasm] + pmet_r_2195_REV [endoplasmic reticulum membrane] → CoA [endoplasmic reticulum membrane] + ATP [endoplasmic reticulum membrane] + myristate [endoplasmic reticulum membrane]
   Genes: FAA4

29. fatty-acid--CoA ligase (tetradecanoate), ER membrane (reversible) (No2) (r_2195_REVNo2)
   0.00079271 holo_prot_P30624 [cytoplasm] + pmet_r_2195_REV [endoplasmic reticulum membrane] → CoA [endoplasmic reticulum membrane] + ATP [endoplasmic reticulum membrane] + myristate [endoplasmic reticulum membrane]
   Genes: FAA1

30. fatty-acid--CoA ligase (tetradecanoate), ER membrane (No2) (r_2195No2)
   0.0095785 holo_prot_P30624 [cytoplasm] + pmet_r_2195 [endoplasmic reticulum membrane] → myristoyl-CoA [endoplasmic reticulum membrane] + AMP [endoplasmic reticulum membrane] + diphosphate [endoplasmic reticulum membrane]
   Genes: FAA1

31. fatty-acid--CoA ligase (hexadecanoate), ER membrane (arm) (arm_r_2196)
   CoA + ATP + palmitate → pmet_r_2196  (endoplasmic reticulum membrane)
   Genes: FAA4 or FAA1

32. fatty-acid--CoA ligase (hexadecanoate), ER membrane (No1) (r_2196No1)
   0.0095785 holo_prot_P47912 [cytoplasm] + pmet_r_2196 [endoplasmic reticulum membrane] → palmitoyl-CoA [endoplasmic reticulum membrane] + AMP [endoplasmic reticulum membrane] + diphosphate [endoplasmic reticulum membrane]
   Genes: FAA4

33. fatty-acid--CoA ligase (hexadecanoate), ER membrane (reversible) (arm) (arm_r_2196_REV)
   palmitoyl-CoA + AMP + diphosphate → pmet_r_2196_REV  (endoplasmic reticulum membrane)
   Genes: FAA4 or FAA1

34. fatty-acid--CoA ligase (hexadecanoate), ER membrane (reversible) (No1) (r_2196_REVNo1)
   0.00079271 holo_prot_P47912 [cytoplasm] + pmet_r_2196_REV [endoplasmic reticulum membrane] → CoA [endoplasmic reticulum membrane] + ATP [endoplasmic reticulum membrane] + palmitate [endoplasmic reticulum membrane]
   Genes: FAA4

35. fatty-acid--CoA ligase (hexadecanoate), ER membrane (reversible) (No2) (r_2196_REVNo2)
   0.00079271 holo_prot_P30624 [cytoplasm] + pmet_r_2196_REV [endoplasmic reticulum membrane] → CoA [endoplasmic reticulum membrane] + ATP [endoplasmic reticulum membrane] + palmitate [endoplasmic reticulum membrane]
   Genes: FAA1

36. fatty-acid--CoA ligase (hexadecanoate), ER membrane (No2) (r_2196No2)
   0.0095785 holo_prot_P30624 [cytoplasm] + pmet_r_2196 [endoplasmic reticulum membrane] → palmitoyl-CoA [endoplasmic reticulum membrane] + AMP [endoplasmic reticulum membrane] + diphosphate [endoplasmic reticulum membrane]
   Genes: FAA1

37. fatty-acid--CoA ligase (hexadecenoate), ER membrane (arm) (arm_r_2197)
   CoA + ATP + palmitoleate → pmet_r_2197  (endoplasmic reticulum membrane)
   Genes: FAA4 or FAA1

38. fatty-acid--CoA ligase (hexadecenoate), ER membrane (No1) (r_2197No1)
   0.0095785 holo_prot_P47912 [cytoplasm] + pmet_r_2197 [endoplasmic reticulum membrane] → palmitoleoyl-CoA(4-) [endoplasmic reticulum membrane] + AMP [endoplasmic reticulum membrane] + diphosphate [endoplasmic reticulum membrane]
   Genes: FAA4

39. fatty-acid--CoA ligase (hexadecenoate), ER membrane (reversible) (arm) (arm_r_2197_REV)
   palmitoleoyl-CoA(4-) + AMP + diphosphate → pmet_r_2197_REV  (endoplasmic reticulum membrane)
   Genes: FAA4 or FAA1

40. fatty-acid--CoA ligase (hexadecenoate), ER membrane (reversible) (No1) (r_2197_REVNo1)
   0.00079271 holo_prot_P47912 [cytoplasm] + pmet_r_2197_REV [endoplasmic reticulum membrane] → CoA [endoplasmic reticulum membrane] + ATP [endoplasmic reticulum membrane] + palmitoleate [endoplasmic reticulum membrane]
   Genes: FAA4

41. fatty-acid--CoA ligase (hexadecenoate), ER membrane (reversible) (No2) (r_2197_REVNo2)
   0.00079271 holo_prot_P30624 [cytoplasm] + pmet_r_2197_REV [endoplasmic reticulum membrane] → CoA [endoplasmic reticulum membrane] + ATP [endoplasmic reticulum membrane] + palmitoleate [endoplasmic reticulum membrane]
   Genes: FAA1

42. fatty-acid--CoA ligase (hexadecenoate), ER membrane (No2) (r_2197No2)
   0.0095785 holo_prot_P30624 [cytoplasm] + pmet_r_2197 [endoplasmic reticulum membrane] → palmitoleoyl-CoA(4-) [endoplasmic reticulum membrane] + AMP [endoplasmic reticulum membrane] + diphosphate [endoplasmic reticulum membrane]
   Genes: FAA1

43. fatty-acid--CoA ligase (octadecanoate), ER membrane (arm) (arm_r_2198)
   CoA + ATP + stearate → pmet_r_2198  (endoplasmic reticulum membrane)
   Genes: FAA4 or FAA1

44. fatty-acid--CoA ligase (octadecanoate), ER membrane (No1) (r_2198No1)
   0.0095785 holo_prot_P47912 [cytoplasm] + pmet_r_2198 [endoplasmic reticulum membrane] → stearoyl-CoA [endoplasmic reticulum membrane] + AMP [endoplasmic reticulum membrane] + diphosphate [endoplasmic reticulum membrane]
   Genes: FAA4

45. fatty-acid--CoA ligase (octadecanoate), ER membrane (reversible) (arm) (arm_r_2198_REV)
   stearoyl-CoA + AMP + diphosphate → pmet_r_2198_REV  (endoplasmic reticulum membrane)
   Genes: FAA4 or FAA1

46. fatty-acid--CoA ligase (octadecanoate), ER membrane (reversible) (No1) (r_2198_REVNo1)
   0.00079271 holo_prot_P47912 [cytoplasm] + pmet_r_2198_REV [endoplasmic reticulum membrane] → CoA [endoplasmic reticulum membrane] + ATP [endoplasmic reticulum membrane] + stearate [endoplasmic reticulum membrane]
   Genes: FAA4

47. fatty-acid--CoA ligase (octadecanoate), ER membrane (reversible) (No2) (r_2198_REVNo2)
   0.00079271 holo_prot_P30624 [cytoplasm] + pmet_r_2198_REV [endoplasmic reticulum membrane] → CoA [endoplasmic reticulum membrane] + ATP [endoplasmic reticulum membrane] + stearate [endoplasmic reticulum membrane]
   Genes: FAA1

48. fatty-acid--CoA ligase (octadecanoate), ER membrane (No2) (r_2198No2)
   0.0095785 holo_prot_P30624 [cytoplasm] + pmet_r_2198 [endoplasmic reticulum membrane] → stearoyl-CoA [endoplasmic reticulum membrane] + AMP [endoplasmic reticulum membrane] + diphosphate [endoplasmic reticulum membrane]
   Genes: FAA1

49. fatty-acid--CoA ligase (octadecenoate), ER membrane (arm) (arm_r_2199)
   CoA + ATP + oleate → pmet_r_2199  (endoplasmic reticulum membrane)
   Genes: FAA4 or FAA1

50. fatty-acid--CoA ligase (octadecenoate), ER membrane (No1) (r_2199No1)
   0.0095785 holo_prot_P47912 [cytoplasm] + pmet_r_2199 [endoplasmic reticulum membrane] → oleoyl-CoA [endoplasmic reticulum membrane] + AMP [endoplasmic reticulum membrane] + diphosphate [endoplasmic reticulum membrane]
   Genes: FAA4

51. fatty-acid--CoA ligase (octadecenoate), ER membrane (reversible) (arm) (arm_r_2199_REV)
   oleoyl-CoA + AMP + diphosphate → pmet_r_2199_REV  (endoplasmic reticulum membrane)
   Genes: FAA4 or FAA1

52. fatty-acid--CoA ligase (octadecenoate), ER membrane (reversible) (No1) (r_2199_REVNo1)
   0.00079271 holo_prot_P47912 [cytoplasm] + pmet_r_2199_REV [endoplasmic reticulum membrane] → CoA [endoplasmic reticulum membrane] + ATP [endoplasmic reticulum membrane] + oleate [endoplasmic reticulum membrane]
   Genes: FAA4

53. fatty-acid--CoA ligase (octadecenoate), ER membrane (reversible) (No2) (r_2199_REVNo2)
   0.00079271 holo_prot_P30624 [cytoplasm] + pmet_r_2199_REV [endoplasmic reticulum membrane] → CoA [endoplasmic reticulum membrane] + ATP [endoplasmic reticulum membrane] + oleate [endoplasmic reticulum membrane]
   Genes: FAA1

54. fatty-acid--CoA ligase (octadecenoate), ER membrane (No2) (r_2199No2)
   0.0095785 holo_prot_P30624 [cytoplasm] + pmet_r_2199 [endoplasmic reticulum membrane] → oleoyl-CoA [endoplasmic reticulum membrane] + AMP [endoplasmic reticulum membrane] + diphosphate [endoplasmic reticulum membrane]
   Genes: FAA1

55. fatty-acid--CoA ligase (dodecanoate), lipid particle (No1) (r_2200No1)
   CoA [lipid particle] + ATP [lipid particle] + laurate [lipid particle] + 0.0095785 holo_prot_P30624 [cytoplasm] → diphosphate [lipid particle] + AMP [lipid particle] + lauroyl-CoA [lipid particle]
   Genes: FAA1

56. fatty-acid--CoA ligase (dodecanoate), lipid particle (reversible) (No1) (r_2200_REVNo1)
   diphosphate [lipid particle] + AMP [lipid particle] + lauroyl-CoA [lipid particle] + 0.00079271 holo_prot_P30624 [cytoplasm] → CoA [lipid particle] + ATP [lipid particle] + laurate [lipid particle]
   Genes: FAA1

57. fatty-acid--CoA ligase (tetradecanoate), lipid particle (arm) (arm_r_2201)
   CoA + ATP + myristate → pmet_r_2201  (lipid particle)
   Genes: FAA4 or FAA1

58. fatty-acid--CoA ligase (tetradecanoate), lipid particle (No1) (r_2201No1)
   0.0095785 holo_prot_P47912 [cytoplasm] + pmet_r_2201 [lipid particle] → diphosphate [lipid particle] + AMP [lipid particle] + myristoyl-CoA [lipid particle]
   Genes: FAA4

59. fatty-acid--CoA ligase (tetradecanoate), lipid particle (reversible) (arm) (arm_r_2201_REV)
   diphosphate + AMP + myristoyl-CoA → pmet_r_2201_REV  (lipid particle)
   Genes: FAA4 or FAA1

60. fatty-acid--CoA ligase (tetradecanoate), lipid particle (reversible) (No1) (r_2201_REVNo1)
   0.00079271 holo_prot_P47912 [cytoplasm] + pmet_r_2201_REV [lipid particle] → CoA [lipid particle] + ATP [lipid particle] + myristate [lipid particle]
   Genes: FAA4

61. fatty-acid--CoA ligase (tetradecanoate), lipid particle (reversible) (No2) (r_2201_REVNo2)
   0.00079271 holo_prot_P30624 [cytoplasm] + pmet_r_2201_REV [lipid particle] → CoA [lipid particle] + ATP [lipid particle] + myristate [lipid particle]
   Genes: FAA1

62. fatty-acid--CoA ligase (tetradecanoate), lipid particle (No2) (r_2201No2)
   0.0095785 holo_prot_P30624 [cytoplasm] + pmet_r_2201 [lipid particle] → diphosphate [lipid particle] + AMP [lipid particle] + myristoyl-CoA [lipid particle]
   Genes: FAA1

63. fatty-acid--CoA ligase (hexadecanoate), lipid particle (arm) (arm_r_2202)
   CoA + ATP + palmitate → pmet_r_2202  (lipid particle)
   Genes: FAA4 or FAA1

64. fatty-acid--CoA ligase (hexadecanoate), lipid particle (No1) (r_2202No1)
   0.0095785 holo_prot_P47912 [cytoplasm] + pmet_r_2202 [lipid particle] → diphosphate [lipid particle] + AMP [lipid particle] + palmitoyl-CoA [lipid particle]
   Genes: FAA4

65. fatty-acid--CoA ligase (hexadecanoate), lipid particle (reversible) (arm) (arm_r_2202_REV)
   diphosphate + AMP + palmitoyl-CoA → pmet_r_2202_REV  (lipid particle)
   Genes: FAA4 or FAA1

66. fatty-acid--CoA ligase (hexadecanoate), lipid particle (reversible) (No1) (r_2202_REVNo1)
   0.00079271 holo_prot_P47912 [cytoplasm] + pmet_r_2202_REV [lipid particle] → CoA [lipid particle] + ATP [lipid particle] + palmitate [lipid particle]
   Genes: FAA4

67. fatty-acid--CoA ligase (hexadecanoate), lipid particle (reversible) (No2) (r_2202_REVNo2)
   0.00079271 holo_prot_P30624 [cytoplasm] + pmet_r_2202_REV [lipid particle] → CoA [lipid particle] + ATP [lipid particle] + palmitate [lipid particle]
   Genes: FAA1

68. fatty-acid--CoA ligase (hexadecanoate), lipid particle (No2) (r_2202No2)
   0.0095785 holo_prot_P30624 [cytoplasm] + pmet_r_2202 [lipid particle] → diphosphate [lipid particle] + AMP [lipid particle] + palmitoyl-CoA [lipid particle]
   Genes: FAA1

69. fatty-acid--CoA ligase (hexadecenoate), lipid particle (arm) (arm_r_2203)
   CoA + ATP + palmitoleate → pmet_r_2203  (lipid particle)
   Genes: FAA4 or FAA1

70. fatty-acid--CoA ligase (hexadecenoate), lipid particle (No1) (r_2203No1)
   0.0095785 holo_prot_P47912 [cytoplasm] + pmet_r_2203 [lipid particle] → diphosphate [lipid particle] + AMP [lipid particle] + palmitoleoyl-CoA(4-) [lipid particle]
   Genes: FAA4

71. fatty-acid--CoA ligase (hexadecenoate), lipid particle (reversible) (arm) (arm_r_2203_REV)
   diphosphate + AMP + palmitoleoyl-CoA(4-) → pmet_r_2203_REV  (lipid particle)
   Genes: FAA4 or FAA1

72. fatty-acid--CoA ligase (hexadecenoate), lipid particle (reversible) (No1) (r_2203_REVNo1)
   0.00079271 holo_prot_P47912 [cytoplasm] + pmet_r_2203_REV [lipid particle] → CoA [lipid particle] + ATP [lipid particle] + palmitoleate [lipid particle]
   Genes: FAA4

73. fatty-acid--CoA ligase (hexadecenoate), lipid particle (reversible) (No2) (r_2203_REVNo2)
   0.00079271 holo_prot_P30624 [cytoplasm] + pmet_r_2203_REV [lipid particle] → CoA [lipid particle] + ATP [lipid particle] + palmitoleate [lipid particle]
   Genes: FAA1

74. fatty-acid--CoA ligase (hexadecenoate), lipid particle (No2) (r_2203No2)
   0.0095785 holo_prot_P30624 [cytoplasm] + pmet_r_2203 [lipid particle] → diphosphate [lipid particle] + AMP [lipid particle] + palmitoleoyl-CoA(4-) [lipid particle]
   Genes: FAA1

75. fatty-acid--CoA ligase (octadecanoate), lipid particle (arm) (arm_r_2204)
   CoA + ATP + stearate → pmet_r_2204  (lipid particle)
   Genes: FAA4 or FAA1

76. fatty-acid--CoA ligase (octadecanoate), lipid particle (No1) (r_2204No1)
   0.0095785 holo_prot_P47912 [cytoplasm] + pmet_r_2204 [lipid particle] → diphosphate [lipid particle] + AMP [lipid particle] + stearoyl-CoA [lipid particle]
   Genes: FAA4

77. fatty-acid--CoA ligase (octadecanoate), lipid particle (reversible) (arm) (arm_r_2204_REV)
   diphosphate + AMP + stearoyl-CoA → pmet_r_2204_REV  (lipid particle)
   Genes: FAA4 or FAA1

78. fatty-acid--CoA ligase (octadecanoate), lipid particle (reversible) (No1) (r_2204_REVNo1)
   0.00079271 holo_prot_P47912 [cytoplasm] + pmet_r_2204_REV [lipid particle] → CoA [lipid particle] + ATP [lipid particle] + stearate [lipid particle]
   Genes: FAA4

79. fatty-acid--CoA ligase (octadecanoate), lipid particle (reversible) (No2) (r_2204_REVNo2)
   0.00079271 holo_prot_P30624 [cytoplasm] + pmet_r_2204_REV [lipid particle] → CoA [lipid particle] + ATP [lipid particle] + stearate [lipid particle]
   Genes: FAA1

80. fatty-acid--CoA ligase (octadecanoate), lipid particle (No2) (r_2204No2)
   0.0095785 holo_prot_P30624 [cytoplasm] + pmet_r_2204 [lipid particle] → diphosphate [lipid particle] + AMP [lipid particle] + stearoyl-CoA [lipid particle]
   Genes: FAA1

81. fatty-acid--CoA ligase (octadecenoate), lipid particle (arm) (arm_r_2205)
   CoA + ATP + oleate → pmet_r_2205  (lipid particle)
   Genes: FAA4 or FAA1

82. fatty-acid--CoA ligase (octadecenoate), lipid particle (No1) (r_2205No1)
   0.0095785 holo_prot_P47912 [cytoplasm] + pmet_r_2205 [lipid particle] → diphosphate [lipid particle] + AMP [lipid particle] + oleoyl-CoA [lipid particle]
   Genes: FAA4

83. fatty-acid--CoA ligase (octadecenoate), lipid particle (reversible) (arm) (arm_r_2205_REV)
   diphosphate + AMP + oleoyl-CoA → pmet_r_2205_REV  (lipid particle)
   Genes: FAA4 or FAA1

84. fatty-acid--CoA ligase (octadecenoate), lipid particle (reversible) (No1) (r_2205_REVNo1)
   0.00079271 holo_prot_P47912 [cytoplasm] + pmet_r_2205_REV [lipid particle] → CoA [lipid particle] + ATP [lipid particle] + oleate [lipid particle]
   Genes: FAA4

85. fatty-acid--CoA ligase (octadecenoate), lipid particle (reversible) (No2) (r_2205_REVNo2)
   0.00079271 holo_prot_P30624 [cytoplasm] + pmet_r_2205_REV [lipid particle] → CoA [lipid particle] + ATP [lipid particle] + oleate [lipid particle]
   Genes: FAA1

86. fatty-acid--CoA ligase (octadecenoate), lipid particle (No2) (r_2205No2)
   0.0095785 holo_prot_P30624 [cytoplasm] + pmet_r_2205 [lipid particle] → diphosphate [lipid particle] + AMP [lipid particle] + oleoyl-CoA [lipid particle]
   Genes: FAA1

87. fatty-acid--CoA ligase (hexadecenoate), peroxisome (No1) (r_2206No1)
   ATP [peroxisome] + CoA [peroxisome] + palmitoleate [peroxisome] + 0.0095785 holo_prot_P39518 [cytoplasm] → AMP [peroxisome] + diphosphate [peroxisome] + palmitoleoyl-CoA(4-) [peroxisome]
   Genes: FAA2

88. fatty-acid--CoA ligase (hexadecenoate), peroxisome (reversible) (No1) (r_2206_REVNo1)
   AMP [peroxisome] + diphosphate [peroxisome] + palmitoleoyl-CoA(4-) [peroxisome] + 0.00079271 holo_prot_P39518 [cytoplasm] → ATP [peroxisome] + CoA [peroxisome] + palmitoleate [peroxisome]
   Genes: FAA2

89. fatty-acid--CoA ligase (octadecanoate), peroxisome (No1) (r_2207No1)
   ATP [peroxisome] + CoA [peroxisome] + stearate [peroxisome] + 0.0095785 holo_prot_P39518 [cytoplasm] → AMP [peroxisome] + diphosphate [peroxisome] + stearoyl-CoA [peroxisome]
   Genes: FAA2

90. fatty-acid--CoA ligase (octadecanoate), peroxisome (reversible) (No1) (r_2207_REVNo1)
   AMP [peroxisome] + diphosphate [peroxisome] + stearoyl-CoA [peroxisome] + 0.00079271 holo_prot_P39518 [cytoplasm] → ATP [peroxisome] + CoA [peroxisome] + stearate [peroxisome]
   Genes: FAA2

91. fatty-acid--CoA ligase (octadecenoate), peroxisome (No1) (r_2208No1)
   ATP [peroxisome] + CoA [peroxisome] + oleate [peroxisome] + 0.0095785 holo_prot_P39518 [cytoplasm] → AMP [peroxisome] + diphosphate [peroxisome] + oleoyl-CoA [peroxisome]
   Genes: FAA2

92. fatty-acid--CoA ligase (octadecenoate), peroxisome (reversible) (No1) (r_2208_REVNo1)
   AMP [peroxisome] + diphosphate [peroxisome] + oleoyl-CoA [peroxisome] + 0.00079271 holo_prot_P39518 [cytoplasm] → ATP [peroxisome] + CoA [peroxisome] + oleate [peroxisome]
   Genes: FAA2

93. fatty-acid--CoA ligase (arachidate), cell envelope (No1) (r_2209No1)
   ATP [cell envelope] + CoA [cell envelope] + arachidate [cell envelope] + 0.0095785 holo_prot_P39002 [cytoplasm] → AMP [cell envelope] + diphosphate [cell envelope] + icosanoyl-CoA [cell envelope]
   Genes: FAA3

94. fatty-acid--CoA ligase (arachidate), cell envelope (reversible) (No1) (r_2209_REVNo1)
   AMP [cell envelope] + diphosphate [cell envelope] + icosanoyl-CoA [cell envelope] + 0.00079271 holo_prot_P39002 [cytoplasm] → ATP [cell envelope] + CoA [cell envelope] + arachidate [cell envelope]
   Genes: FAA3

95. fatty-acid--CoA ligase (behenate), cell envelope (No1) (r_2210No1)
   ATP [cell envelope] + CoA [cell envelope] + behenate [cell envelope] + 0.0095785 holo_prot_P39002 [cytoplasm] → AMP [cell envelope] + diphosphate [cell envelope] + docosanoyl-CoA [cell envelope]
   Genes: FAA3

96. fatty-acid--CoA ligase (behenate), cell envelope (reversible) (No1) (r_2210_REVNo1)
   AMP [cell envelope] + diphosphate [cell envelope] + docosanoyl-CoA [cell envelope] + 0.00079271 holo_prot_P39002 [cytoplasm] → ATP [cell envelope] + CoA [cell envelope] + behenate [cell envelope]
   Genes: FAA3

97. fatty-acid--CoA ligase (lignoceric acid), cell envelope (No1) (r_2211No1)
   ATP [cell envelope] + CoA [cell envelope] + lignoceric acid [cell envelope] + 0.0095785 holo_prot_P39002 [cytoplasm] → AMP [cell envelope] + diphosphate [cell envelope] + tetracosanoyl-CoA [cell envelope]
   Genes: FAA3

98. fatty-acid--CoA ligase (lignoceric acid), cell envelope (reversible) (No1) (r_2211_REVNo1)
   AMP [cell envelope] + diphosphate [cell envelope] + tetracosanoyl-CoA [cell envelope] + 0.00079271 holo_prot_P39002 [cytoplasm] → ATP [cell envelope] + CoA [cell envelope] + lignoceric acid [cell envelope]
   Genes: FAA3

99. fatty-acid--CoA ligase (cerotic acid), cell envelope (No1) (r_2212No1)
   ATP [cell envelope] + CoA [cell envelope] + cerotic acid [cell envelope] + 0.0095785 holo_prot_P39002 [cytoplasm] → AMP [cell envelope] + diphosphate [cell envelope] + hexacosanoyl-CoA [cell envelope]
   Genes: FAA3

100. fatty-acid--CoA ligase (cerotic acid), cell envelope (reversible) (No1) (r_2212_REVNo1)
   AMP [cell envelope] + diphosphate [cell envelope] + hexacosanoyl-CoA [cell envelope] + 0.00079271 holo_prot_P39002 [cytoplasm] → ATP [cell envelope] + CoA [cell envelope] + cerotic acid [cell envelope]
   Genes: FAA3

Genes: HFA1, ACC1, FAA2, ACP1, MCT1, FAS1, FAS2, CEM1, OAR1, FAA1, FAA4, FAA3